EMBL GEMs Bifidobacterium magnum LMG 11591: Purine and Pyrimidine Biosynthesis
Organism: Bifidobacterium magnum LMG 11591
24 reactions and 22 genes.
The model file names no subsystems; reactions are grouped by the subsystem or pathway that their identifiers have in BiGG, VMH, KEGG or MetaCyc, so a group may be only a fragment of its pathway.

1. Adenylosuccinate synthase, EC 6.3.4.4
   L-Aspartate + GTP + IMP -> N6-(1,2-Dicarboxyethyl)-AMP + GDP + 2 H+ + Phosphate  (cytosol)
   Genes: WP_022860346.1

2. Adenylsuccinate lyase, EC 4.3.2.2
   N6-(1,2-Dicarboxyethyl)-AMP <-> AMP + Fumarate  (cytosol)
   Genes: WP_022859261.1

3. Adenylosuccinate lyase, EC 4.3.2.2
   (S)-2-[5-Amino-1-(5-phospho-D-ribosyl)imidazole-4-carboxamido]succinate <-> 5-Amino-1-(5-Phospho-D-ribosyl)imidazole-4-carboxamide + Fumarate  (cytosol)
   Genes: WP_022859261.1

4. Phosphoribosylaminoimidazolecarboxamide formyltransferase, EC 2.1.2.3
   10-Formyltetrahydrofolate + 5-Amino-1-(5-Phospho-D-ribosyl)imidazole-4-carboxamide <-> 5-Formamido-1-(5-phospho-D-ribosyl)imidazole-4-carboxamide + 5,6,7,8-Tetrahydrofolate  (cytosol)
   Genes: WP_026501934.1

5. IMP cyclohydrolase, EC 3.5.4.10
   H2O + IMP <-> 5-Formamido-1-(5-phospho-D-ribosyl)imidazole-4-carboxamide  (cytosol)
   Genes: WP_026501934.1

6. Phosphoribosylaminoimidazole carboxylase, EC 6.3.4.18
   5-amino-1-(5-phospho-D-ribosyl)imidazole + ATP + Bicarbonate -> 5-phosphoribosyl-5-carboxyaminoimidazole + ADP + H+ + Phosphate  (cytosol)
   Genes: WP_022859640.1

7. Phosphoribosylaminoimidazole carboxylase (mutase rxn), EC 5.4.99.18
   5-amino-1-(5-phospho-D-ribosyl)imidazole-4-carboxylate <-> 5-phosphoribosyl-5-carboxyaminoimidazole  (cytosol)

8. Aspartate carbamoyltransferase, EC 2.1.3.2
   L-Aspartate + Carbamoyl phosphate -> N-Carbamoyl-L-aspartate + H+ + Phosphate  (cytosol)

9. Dihydroorotase, EC 3.5.2.3
   (S)-Dihydroorotate + H2O <-> N-Carbamoyl-L-aspartate + H+  (cytosol)
   Genes: WP_026501922.1

10. CTP synthase (glutamine), EC 6.3.4.2
   ATP + L-Glutamine + H2O + UTP -> ADP + CTP + L-Glutamate + 2 H+ + Phosphate  (cytosol)
   Genes: WP_022859742.1

11. Dihydoorotic acid dehydrogenase (quinone8)
   (S)-Dihydroorotate + Ubiquinone-8 -> Orotate + Ubiquinol-8  (cytosol)
   Genes: WP_022859850.1

12. Orotate phosphoribosyltransferase, EC 2.4.2.10
   Orotidine 5'-phosphate + Diphosphate <-> Orotate + 5-Phospho-alpha-D-ribose 1-diphosphate  (cytosol)
   Genes: WP_022859409.1

13. Glutamine phosphoribosyldiphosphate amidotransferase, EC 2.4.2.14
   L-Glutamine + H2O + 5-Phospho-alpha-D-ribose 1-diphosphate -> L-Glutamate + Diphosphate + 5-Phospho-beta-D-ribosylamine  (cytosol)
   Genes: WP_022859574.1 or WP_022859647.1

14. Phosphoribosylglycinamide synthase, EC 6.3.4.13
   ATP + Glycine + 5-Phospho-beta-D-ribosylamine <-> ADP + N1-(5-Phospho-D-ribosyl)glycinamide + H+ + Phosphate  (cytosol)
   Genes: WP_022859645.1

15. GAR transformylase-T, EC 2.1.2.-
   ATP + Formate + N1-(5-Phospho-D-ribosyl)glycinamide -> ADP + N2-Formyl-N1-(5-phospho-D-ribosyl)glycinamide + H+ + Phosphate  (cytosol)
   Genes: WP_022859661.1

16. Phosphoribosylformylglycinamidine synthase, EC 6.3.5.3
   ATP + N2-Formyl-N1-(5-phospho-D-ribosyl)glycinamide + L-Glutamine + H2O -> ADP + 2-(Formamido)-N1-(5-phospho-D-ribosyl)acetamidine + L-Glutamate + H+ + Phosphate  (cytosol)
   Genes: WP_022859659.1

17. Dihydroorotic acid (menaquinone-8)
   (S)-Dihydroorotate + Menaquinone 8 -> Menaquinol 8 + Orotate  (cytosol)
   Genes: WP_022859850.1 or (WP_022859407.1 and WP_034250416.1)

18. Dihydoorotic acid dehydrogenase  irreversible, EC 1.3.99.11
   (S)-Dihydroorotate + O2 -> Hydrogen peroxide + Orotate  (cytosol)
   Genes: WP_022859850.1 or (WP_022859407.1 and WP_034250416.1)

19. IMP dehydrogenase, EC 1.1.1.205
   H2O + IMP + NAD+ -> H+ + NADH + Xanthosine 5'-phosphate  (cytosol)
   Genes: WP_026501941.1

20. GMP synthase, EC 6.3.5.2
   ATP + Ammonium + Xanthosine 5'-phosphate -> AMP + GMP + 2 H+ + Diphosphate  (cytosol)
   Genes: WP_022859956.1

21. Guanylate kinase  GMPdATP, EC 2.7.4.8
   DATP + GMP <-> DADP + GDP  (cytosol)
   Genes: WP_026501885.1

22. GMP synthase, EC 6.3.5.2
   ATP + L-Glutamine + H2O + Xanthosine 5'-phosphate -> AMP + L-Glutamate + GMP + 2 H+ + Diphosphate  (cytosol)
   Genes: WP_022859706.1 or WP_022859956.1

23. Orotidine-5'-phosphate decarboxylase, EC 4.1.1.23
   H+ + Orotidine 5'-phosphate -> CO2 + UMP  (cytosol)
   Genes: WP_022859406.1 or WP_033510484.1

24. Phosphoribosylaminoimidazolesuccinocarboxamide synthase, EC 6.3.2.6
   5-amino-1-(5-phospho-D-ribosyl)imidazole-4-carboxylate + L-Aspartate + ATP -> (S)-2-[5-Amino-1-(5-phospho-D-ribosyl)imidazole-4-carboxamido]succinate + ADP + H+ + Phosphate  (cytosol)
   Genes: WP_022859660.1

Genes: WP_022859261.1, WP_022860346.1, WP_026501934.1, WP_022859640.1, WP_022859742.1, WP_022859850.1, WP_022859407.1, WP_034250416.1, WP_026501922.1, WP_022859661.1, WP_026501885.1, WP_022859574.1, WP_022859647.1, WP_022859956.1, WP_022859706.1, WP_026501941.1, WP_022859406.1, WP_033510484.1, WP_022859409.1, WP_022859645.1, WP_022859660.1, WP_022859659.1